FAD biosynthesis in Rhabdobacter roseus

Class: Cofactor biosynthesis. Proteins placed by automatic annotation (unreviewed entries).

Sub-pathway: FAD from FMN
Step 1 of 1: FAD synthase (EC 2.7.7.2); riboflavin kinase (EC 2.7.1.26). Genes: HNQ92_001595 (A0A840TUW6)
  FMN + ATP + H(+) = FAD + diphosphate [RHEA:17237]
  riboflavin + ATP = FMN + ADP + H(+) [RHEA:14357]
